Hydrolases: acting on ester bonds (EC 3.1) in the metabolic network rhea_FUSNN of Fusobacterium nucleatum subsp. nucleatum (strain ATCC 25586 / DSM 15643 / BCRC 10681 / CIP 101130 / JCM 8532 / KCTC 2640 / LMG 13131 / VPI 4355)

- D-aminoacyl-tRNA deacylase: a tRNA + a D-alpha-amino acid <=> a D-aminoacyl-tRNA + H2O [generic compartment 1]. Genes: FN0349. EC 3.1.1.96
- D-aminoacyl-tRNA deacylase: glycyl-tRNA(Ala) + H2O <=> tRNA(Ala) + glycine [generic compartment 1]. Genes: FN0349. EC 3.1.1.96
- peptidyl-tRNA hydrolase: a tRNA + an N-acyl-L-amino acid <=> an N-acyl-L-alpha-aminoacyl-tRNA + H2O [generic compartment 1]. Genes: FN1597. EC 3.1.1.29
- fructose-bisphosphatase: beta-D-fructose 6-phosphate + phosphate <=> beta-D-fructose 1,6-bisphosphate + H2O [generic compartment 1]. Genes: FN0798. EC 3.1.3.11
